# Cell wall organisation > cell wall hydroxycinnamic acids > hydroxycinnamaldehyde dehydrogenase

Organism: Phyllostachys edulis
Source: MapMan bin assignment (PLAZA 5.0)

Genes assigned to this bin (6):
- PH02Gene12002
- PH02Gene18992
- PH02Gene25533
- PH02Gene25534
- PH02Gene25537
- PH02Gene25538

Identifier: 21.5.1
Parent bin: Cell wall organisation > cell wall hydroxycinnamic acids
